MapMan bin: Coenzyme metabolism > iron-sulfur cluster assembly machinery > mitochondrial ISC system > assembly phase > adrenodoxin
Species: Physcomitrium patens
Database: MapMan bin assignment (PLAZA 5.0)
Identifier: 7.11.2.1.5
Parent bin: Coenzyme metabolism > iron-sulfur cluster assembly machinery > mitochondrial ISC system > assembly phase

Genes assigned to this bin (1):
- LOC112286979 (adrenodoxin-like protein 2, mitochondrial)
